Phenylpropanoid biosynthesis

Organism: Brassica oleracea
Source: Plant Reactome R-BOL-1119316; GO: phenylpropanoid biosynthetic process (GO:0009699)

Inferred computationally, by protein orthology, from the curated rice pathway; names of forms and residue numbers follow that pathway's proteins.

Part of: Secondary metabolism

Steps, following the curated links (steps without a link are placed after those that make their inputs):

(1) 4-coumaroyl-CoA+shikimate+coumaroyl-CoA->4-coumaroylshikimate+coenzyme A
Inputs: 4-coumaroyl-CoA + SKM + coumaroyl-CoA
Outputs: 4-coumaroylshikimate + CoA-SH
Location: cytosol
Catalysed by: Homologues of hydroxycinnamoyl-CoA:shikimate/quinate hydroxycinnamoyltransferase (LOC_OS02G39850.1), acyltransferase activity, transferring groups other than amino-acyl groups (EC 2.3.1)
Where:
  SKM = shikimic acid
  4-coumaroylshikimate = 4-coumaroylshikimic acid
  CoA-SH = coenzyme A(4-)
  Homologues of hydroxycinnamoyl-CoA:shikimate/quinate hydroxycinnamoyltransferase (LOC_OS02G39850.1) = any of LOC106342917, LOC106306290
Next: step 2

(2) 4-coumaroylshikimate+NADPH+O2->caffeoylshikimate+NADP++H2O
Inputs: 4-coumaroylshikimate + NADPH + H+ + O2
Outputs: caffeoylshikimate + NADP+ + H2O
Location: cytosol
Catalysed by: Homologues of 5-O-(4-coumaroyl)-D-quinate 3'-monooxygenase (LOC_OS05G41440.1), monooxygenase activity
Where:
  Homologues of 5-O-(4-coumaroyl)-D-quinate 3'-monooxygenase (LOC_OS05G41440.1) = any of LOC106340718, LOC106335822, LOC106299021, LOC106342398
Next: step 3

(3) caffeoylshikimate+coenzyme A->caffeoyl-CoA+shikimate
Inputs: caffeoylshikimate + CoA-SH
Outputs: caffeoyl-CoA + SKM
Location: cytosol
Catalysed by: Homologues of hydroxycinnamoyl-CoA:shikimate/quinate hydroxycinnamoyltransferase (LOC_OS02G39850.1), acyltransferase activity, transferring groups other than amino-acyl groups (EC 2.3.1)

(4) 4-coumaroyl-CoA+quinate+coumaroyl-CoA->4-coumaroylquinate+coenzyme A
Inputs: 4-coumaroyl-CoA + quinate + coumaroyl-CoA
Outputs: 4-coumaroylquinate + CoA-SH
Location: cytosol
Catalysed by: Homologues of hydroxycinnamoyl-CoA:shikimate/quinate hydroxycinnamoyltransferase (LOC_OS02G39850.1), acyltransferase activity, transferring groups other than amino-acyl groups (EC 2.3.1)
Where:
  quinate = (-)-quinic acid
Next: step 5

(5) 4-coumaroylquinate+NADPH+O2->caffeoylquinate+NADP++H2O
Inputs: 4-coumaroylquinate + NADPH + H+ + O2
Outputs: caffeoylquinate + NADP+ + H2O
Location: cytosol
Catalysed by: Homologues of 5-O-(4-coumaroyl)-D-quinate 3'-monooxygenase (LOC_OS05G41440.1), monooxygenase activity
Next: step 6

(6) caffeoylquinate+coenzyme A->caffeoyl-CoA+quinate
Inputs: caffeoylquinate + CoA-SH
Outputs: caffeoyl-CoA + quinate
Location: cytosol
Catalysed by: Homologues of hydroxycinnamoyl-CoA:shikimate/quinate hydroxycinnamoyltransferase (LOC_OS02G39850.1), acyltransferase activity, transferring groups other than amino-acyl groups (EC 2.3.1)

(7) 4-coumaroyl-CoA+coumaroyl-CoA+NADPH->coumaraldehyde+NADP++coenzyme A
Inputs: 4-coumaroyl-CoA + coumaroyl-CoA + NADPH + H+
Outputs: coumaraldehyde + NADP+ + CoA-SH
Location: cytosol
Catalysed by: LOC106311455, cinnamoyl-CoA reductase (NADP+) activity (EC 1.2.1.44)
Next: step 8

(8) coumaraldehyde+NADPH->coumaryl-alcohol+NADP+
Inputs: coumaraldehyde + NADPH + H+
Outputs: coumaryl-alcohol + NADP+
Location: cytosol

(9) feruloyl-CoA+NADPH->coniferyl aldehyde+NADP++coenzyme A
Inputs: feruloyl-CoA + NADPH
Outputs: coniferyl aldehyde + NADP+ + CoA-SH
Location: cytosol
Catalysed by: LOC106311455, cinnamoyl-CoA reductase (NADP+) activity (EC 1.2.1.44)
Where:
  feruloyl-CoA = trans-feruloyl-CoA
Next: step 10, step 11

(10) coniferyl aldehyde+NADPH+O2->5-hydroxy-coniferaldehyde+NADP++H2O
Inputs: NADPH + O2 + H+ + coniferyl aldehyde
Outputs: 5-hydroxy-coniferaldehyde + NADP+ + H2O
Location: cytosol
Catalysed by: Homologues of cytochrome P450 (LOC_OS10G36848.1), monooxygenase activity
Where:
  Homologues of cytochrome P450 (LOC_OS10G36848.1) = any of LOC106301330, LOC106307006, LOC106306807, LOC106313996, LOC106333072

(11) coniferyl aldehyde+NADPH->coniferyl alcohol+NADP+
Inputs: coniferyl aldehyde + NADPH + H+
Outputs: coniferyl alcohol + NADP+
Location: cytosol
Catalysed by: Homologues of cinnamyl alcohol dehydrogenase (LOC_OS02G09490.1), cinnamyl-alcohol dehydrogenase activity (EC 1.1.1.195)
Where:
  coniferyl alcohol = coniferol
  Homologues of cinnamyl alcohol dehydrogenase (LOC_OS02G09490.1) = any of Bo1g007510, LOC106306623, LOC106296144, Bo1g007500

(12) sinapaldehyde+NADPH->sinapyl-alcohol+NADP+
Inputs: sinapaldehyde + NADPH + H+
Outputs: sinapyl-alcohol + NADP+
Location: cytosol
Catalysed by: Homologues of cinnamyl alcohol dehydrogenase (LOC_OS02G09490.1), cinnamyl-alcohol dehydrogenase activity (EC 1.1.1.195)
Where:
  sinapaldehyde = (E)-sinapaldehyde

Genes (16): Bo1g007500, Bo1g007510, LOC106296144, LOC106299021, LOC106301330, LOC106306290, LOC106306623, LOC106306807, LOC106307006, LOC106311455, LOC106313996, LOC106333072, LOC106335822, LOC106340718, LOC106342398, LOC106342917